Organism: Rattus norvegicus

Receptors in cell-cell communication lists:
Cntn1 (Contactin-1): listed by ConnectomeDB2025; inferred from the human pair; PMID 10103110, 20133774, 21969550, 7628014
Cntn2 (Contactin-2): listed by ConnectomeDB2025; inferred from the human pair; PMID 8663515

Ligand: Ptprz1
Protein name: Receptor-type tyrosine-protein phosphatase zeta